One subsystem of Path2Models BMID000000142304, a genome-scale metabolic model of Thielavia terrestris (strain ATCC 38088 / NRRL 8126): 29 reactions and 28 genes.
The model assigns no subsystems; reactions are grouped by the KEGG pathway of their KEGG reaction, so a group may be only a fragment of its pathway. Arrows are two-way because the pipeline did not curate directions.

reaction | equation | compartment | EC | gene rule | PMID
5-phosphoribosylamine:diphosphate phospho-alpha-D-ribosyltransferase (glutamate-amidating) | H2O + L-glutamine zwitterion + 5-phosphoribosyl diphosphate <=> diphosphate(3-) + 5-phosphonato-D-ribosylaminium(1-) + L-glutamate | intracellular | 2.4.2.14 | THITE_2108763 | -
hydrogen-carbonate:L-glutamine amido-ligase (ADP-forming, carbamate-phosphorylating) | H2O + 2 ATP + L-glutamine zwitterion + bicarbonate <=> 2 H(+) + carbamoyl phosphate(2-) + 2 ADP + L-glutamate + phosphate | intracellular | 6.3.5.5 | THITE_2112231 or THITE_2115457 or THITE_2170362 | -
carbamoyl-phosphate:L-aspartate carbamoyltransferase | H(+) + N-carbamoyl-L-aspartate(2-) + phosphate <=> carbamoyl phosphate(2-) + L-aspartate(1-) | intracellular | 2.1.3.2 | THITE_2115457 | -
IMP:L-aspartate ligase (GDP-forming) | H(+) + IMP(2-) + L-aspartate(1-) + GTP <=> 2 H(+) + GDP(2-) + N(6)-(1,2-dicarboxylatoethyl)-AMP(4-) + phosphate | intracellular | 6.3.4.4 | THITE_134373 | -
N6-(1,2-dicarboxyethyl)AMP AMP-lyase (fumarate-forming) | AMP + fumarate(2-) <=> N(6)-(1,2-dicarboxylatoethyl)-AMP(4-) | intracellular | 4.3.2.2 | THITE_2119548 | -
L-aspartate:L-glutamine amido-ligase (AMP-forming) | H2O + ATP + L-glutamine zwitterion + L-aspartate(1-) <=> H(+) + diphosphate(3-) + AMP + L-asparagine zwitterion + L-glutamate | intracellular | 6.3.5.4 | THITE_2108948 or THITE_2112611 or THITE_2109557 | -
L-Asparagine amidohydrolase | NH4(+) + L-aspartate(1-) <=> L-asparagine zwitterion + H2O | intracellular | 3.5.1.1, 3.5.1.38, 3.5.5.4 | THITE_2109557 or THITE_2108948 or THITE_2112611 | -
L-aspartate:ammonia ligase (AMP-forming) | H(+) + diphosphate(3-) + AMP + L-asparagine zwitterion <=> NH4(+) + ATP + L-aspartate(1-) | intracellular | 6.3.1.1, 6.3.5.4 | THITE_2108948 or THITE_2109557 or THITE_2112611 | -
L-Aspartate:2-oxoglutarate aminotransferase | oxaloacetate + L-glutamate <=> 2-oxoglutarate + L-aspartate(1-) | intracellular | 2.6.1.1 | THITE_2097947 or THITE_2116099 or THITE_2109783 | -
L-Alanine:2-oxoglutarate aminotransferase | pyruvate + L-glutamate <=> 2-oxoglutarate + L-alanine zwitterion | intracellular | 2.6.1.2 | THITE_2109783 or THITE_2123604 or THITE_2097947 or THITE_2116099 | -
L-Glutamate:NADP+ oxidoreductase (transaminating) | H(+) + 2-oxoglutarate + L-glutamine zwitterion + NADPH <=> NADP(+) + 2 L-glutamate | intracellular | 1.4.1.13 | THITE_2124366 or THITE_2107687 or THITE_2119193 | -
L-glutamate:NAD+ oxidoreductase (transaminating) | H(+) + NADH(2-) + 2-oxoglutarate + L-glutamine zwitterion <=> NAD(+) + 2 L-glutamate | intracellular | 1.4.1.14 | THITE_2124366 or THITE_2107687 or THITE_2119193 | -
L-glutamate:NAD+ oxidoreductase (deaminating) | H2O + NAD(+) + L-glutamate <=> H(+) + NADH(2-) + NH4(+) + 2-oxoglutarate | intracellular | 1.4.1.2, 1.4.1.3, 1.4.1.4 | THITE_2119193 or THITE_2107687 or THITE_2124366 | -
L-Glutamate:NADP+ oxidoreductase (deaminating) | H2O + NADP(+) + L-glutamate <=> H(+) + NH4(+) + 2-oxoglutarate + NADPH | intracellular | 1.4.1.13, 1.4.1.2, 1.4.1.3, 1.4.1.4 | THITE_2107687 or THITE_2119193 or THITE_2124366 | -
4-aminobutanoate:2-oxoglutarate aminotransferase | 4-oxobutanoate + L-glutamate <=> 4-aminobutanoate + 2-oxoglutarate | intracellular | 2.6.1.19 | THITE_2118631 | -
L-glutamate 1-carboxy-lyase (4-aminobutanoate-forming) | H(+) + L-glutamate <=> CO(2) + 4-aminobutanoate | intracellular | 4.1.1.15, 4.1.1.19 | THITE_2117395 or THITE_2124608 | -
4-aminobutyrate transaminase (pyruvate dependent) | 4-oxobutanoate + L-alanine zwitterion <=> 4-aminobutanoate + pyruvate | intracellular | 2.6.1.-, 2.6.1.96 | THITE_2118631 | -
L-Alanine:glyoxylate aminotransferase | pyruvate + glycine <=> L-alanine zwitterion + glyoxylate | intracellular | 2.6.1.44 | THITE_2123604 or THITE_2109783 | -
L-Alanine:NAD+ oxidoreductase (deaminating) | H2O + L-alanine zwitterion + NAD(+) <=> H(+) + NADH(2-) + NH4(+) + pyruvate | intracellular | 1.4.1.1 | THITE_2109783 or THITE_2123604 | -
Succinate-semialdehyde:NAD+ oxidoreductase | 2 H(+) + NADH(2-) + succinate(2-) <=> 4-oxobutanoate + H2O + NAD(+) | intracellular | 1.2.1.16, 1.2.1.24 | THITE_2120827 | -
(S)-1-pyrroline-5-carboxylate:NAD+ oxidoreductase | 2 H2O + (S)-1-pyrroline-5-carboxylate + NAD(+) <=> H(+) + NADH(2-) + L-glutamate | intracellular | 1.5.1.-, 1.5.1.12 | THITE_2170138 | -
L-Glutamate:ammonia ligase (ADP-forming) | H(+) + L-glutamine zwitterion + ADP + phosphate <=> NH4(+) + ATP + L-glutamate | intracellular | 6.3.1.2 | THITE_2111259 or THITE_2170008 or THITE_66942 | -
(S)-1-pyrroline-5-carboxylate:NADP+ oxidoreductase | 2 H2O + (S)-1-pyrroline-5-carboxylate + NADP(+) <=> H(+) + NADPH + L-glutamate | intracellular | 1.5.1.12 | THITE_2170138 | -
L-glutamine:D-fructose-6-phosphate isomerase (deaminating) | L-glutamine zwitterion + beta-D-fructofuranose 6-phosphate(2-) <=> 2-ammonio-2-deoxy-D-glucopyranose 6-phosphate(1-) + L-glutamate | intracellular | 2.6.1.16 | THITE_68146 or THITE_2110149 | -
L-Glutamine amidohydrolase | H2O + L-glutamine zwitterion <=> NH4(+) + L-glutamate | intracellular | 1.4.1.13, 1.4.7.1, 3.5.1.2, 3.5.1.38, 4.3.3.6, 6.3.5.4, 6.3.5.5 | THITE_2111259 or THITE_2170008 or THITE_66942 | -
Succinate-semialdehyde:NADP+ oxidoreductase | 2 H(+) + succinate(2-) + NADPH <=> 4-oxobutanoate + H2O + NADP(+) | intracellular | 1.2.1.16, 1.2.1.79 | THITE_2120827 | -
L-alanine:oxaloacetate aminotransferase | pyruvate + L-aspartate(1-) <=> L-alanine zwitterion + oxaloacetate | intracellular | 2.6.1.12 | THITE_2109783 or THITE_2123604 | -
L-Citrulline:L-aspartate ligase (AMP-forming) | H(+) + diphosphate(3-) + AMP + (N(omega)-L-arginino)succinate(1-) <=> L-citrulline zwitterion + ATP + L-aspartate(1-) | intracellular | 6.3.4.5 | THITE_2124533 | -
2-(Nomega-L-arginino)succinate arginine-lyase (fumarate-forming) | L-argininium(1+) + fumarate(2-) <=> (N(omega)-L-arginino)succinate(1-) | intracellular | 4.3.2.1 | THITE_2111107 | -

Subsystem: Alanine, aspartate and glutamate metabolism